Organism: Hyphomonas chukchiensis. Proteins placed by automatic annotation (unreviewed entries).

Sub-pathway: lipid IV(A) from (3R)-3-hydroxytetradecanoyl-[acyl-carrier-protein] and UDP-N-acetyl-alpha-D-glucosamine
Step 2 of 6: UDP-3-O-acyl-N-acetylglucosamine deacetylase (EC 3.5.1.108). Genes: lpxC (HY30_01255, A0A062UM47)
  a UDP-3-O-[(3R)-3-hydroxyacyl]-N-acetyl-alpha-D-glucosamine + H2O = a UDP-3-O-[(3R)-3-hydroxyacyl]-alpha-D-glucosamine + acetate [RHEA:67816]
Step 6 of 6: tetraacyldisaccharide 4'-kinase (EC 2.7.1.130). Genes: lpxK (HY30_14940, A0A062UPE3)
  a lipid A disaccharide + ATP = a lipid IVA + ADP + H(+) [RHEA:67840]

Pathway: lipid IV(A) biosynthesis (glycolipid biosynthesis) in Hyphomonas chukchiensis.
